Organism: Solanum tuberosum
Source: MapMan bin assignment (PLAZA 5.0)

Subunit b_ (2):
LOC102584644, LOC102584964

MapMan bin: Photosynthesis > photophosphorylation > ATP synthase complex > membrane CF0 subcomplex
Identifier: 1.1.9.1
Parent bin: Photosynthesis > photophosphorylation > ATP synthase complex
Child terms with annotated genes: Photosynthesis > photophosphorylation > ATP synthase complex > membrane CF0 subcomplex > subunit b_ (2)
